Organism: Halomonas daqiaonensis. Proteins placed by automatic annotation (unreviewed entries).

Member: thymidylate synthase (EC 2.1.1.45). Genes: thyA (SAMN04488129_106194, A0A1H7MBU7)
  dUMP + (6R)-5,10-methylene-5,6,7,8-tetrahydrofolate = 7,8-dihydrofolate + dTMP [RHEA:12104]

Pathway: dTTP biosynthesis (pyrimidine metabolism) in Halomonas daqiaonensis.
